UDP-N-acetyl-alpha-D-glucosamine biosynthesis in Alicyclobacillus vulcanalis

Class: Nucleotide-sugar biosynthesis. Proteins placed by automatic annotation (unreviewed entries).

Sub-pathway: UDP-N-acetyl-alpha-D-glucosamine from N-acetyl-alpha-D-glucosamine 1-phosphate
Step 1 of 1: UDP-N-acetylglucosamine diphosphorylase (EC 2.7.7.23); glucosamine-1-phosphate N-acetyltransferase (EC 2.3.1.157). Genes: glmU (SAMN05421799_105177, A0A1N7MIE5)
  N-acetyl-alpha-D-glucosamine 1-phosphate + UTP + H(+) = UDP-N-acetyl-alpha-D-glucosamine + diphosphate [RHEA:13509]
  alpha-D-glucosamine 1-phosphate + acetyl-CoA = N-acetyl-alpha-D-glucosamine 1-phosphate + CoA + H(+) [RHEA:13725]
